L-arginine biosynthesis in Paramagnetospirillum caucaseum

Class: Amino-acid biosynthesis. Proteins placed by automatic annotation (unreviewed entries).

Sub-pathway: N(2)-acetyl-L-ornithine from L-glutamate
Step 1 of 4: amino-acid N-acetyltransferase (EC 2.3.1.1); glutamate N-acetyltransferase (EC 2.3.1.35). Genes: argJ (H261_04440, M2YDX5)
  L-glutamate + acetyl-CoA = N-acetyl-L-glutamate + CoA + H(+) [RHEA:24292]
  N(2)-acetyl-L-ornithine + L-glutamate = N-acetyl-L-glutamate + L-ornithine [RHEA:15349]
Step 2 of 4: acetylglutamate kinase (EC 2.7.2.8). Genes: argB (H261_16645, M3A7N0)
  N-acetyl-L-glutamate + ATP = N-acetyl-L-glutamyl 5-phosphate + ADP [RHEA:14629]
Step 3 of 4: N-acetyl-gamma-glutamyl-phosphate reductase (EC 1.2.1.38). Genes: argC (H261_04962, M3AEW0)
  N-acetyl-L-glutamate 5-semialdehyde + phosphate + NADP(+) = N-acetyl-L-glutamyl 5-phosphate + NADPH + H(+) [RHEA:21588]
Step 4 of 4: acetylornithine transaminase (EC 2.6.1.11). Genes: argD (H261_20879, M3A664)
  N(2)-acetyl-L-ornithine + 2-oxoglutarate = N-acetyl-L-glutamate 5-semialdehyde + L-glutamate [RHEA:18049]

Sub-pathway: carbamoyl phosphate from bicarbonate
Step 1 of 1: carbamoyl-phosphate synthase (glutamine-hydrolyzing) (EC 6.3.5.5). Genes: carA (H261_09098, M2YBC6)
  hydrogencarbonate + L-glutamine + 2 ATP + H2O = carbamoyl phosphate + L-glutamate + 2 ADP + phosphate + 2 H(+) [RHEA:18633]
  L-glutamine + H2O = L-glutamate + NH4(+) [RHEA:15889]
Step 1 of 1: carbamoyl-phosphate synthase (glutamine-hydrolyzing) (EC 6.3.5.5); carbamoyl-phosphate synthase (ammonia) (EC 6.3.4.16). Genes: carB (H261_09093, M2Z7M7)
  hydrogencarbonate + L-glutamine + 2 ATP + H2O = carbamoyl phosphate + L-glutamate + 2 ADP + phosphate + 2 H(+) [RHEA:18633]
  hydrogencarbonate + NH4(+) + 2 ATP = carbamoyl phosphate + 2 ADP + phosphate + 2 H(+) [RHEA:18029]

Sub-pathway: L-arginine from L-ornithine and carbamoyl phosphate
Step 2 of 3: argininosuccinate synthase (EC 6.3.4.5). Genes: argG (H261_04735, M2Z9Y2)
  L-citrulline + L-aspartate + ATP = 2-(N(omega)-L-arginino)succinate + AMP + diphosphate + H(+) [RHEA:10932]
Step 3 of 3: argininosuccinate lyase (EC 4.3.2.1). Genes: argH (H261_08393, M2ZT06)
  2-(N(omega)-L-arginino)succinate = fumarate + L-arginine [RHEA:24020]
